Organism: Limnobaculum parvum. Proteins placed by automatic annotation (unreviewed entries).

Sub-pathway: 2,5-dioxopentanoate from D-glucarate
Step 1 of 2: glucarate dehydratase (EC 4.2.1.40). Genes: gudD (HYN51_05380, A0A2Y9TWB8)
  D-glucarate = 5-dehydro-4-deoxy-D-glucarate + H2O [RHEA:14573]

Pathway: D-glucarate degradation (carbohydrate acid metabolism) in Limnobaculum parvum.
